A KEGG organism pathway
Organism: Mustela nigripes (black-footed ferret) (Eukaryotes > Animals > Mammals > Carnivora)
The steps and any description are KEGG's general ones. This genome's genes are matched to them by orthology.

## Interactions and regulation (reference wiring, genes placed by orthology)
SEC13/SEC31A/SEC31B binds SEC23A group (SEC23A, SEC23B, SEC24B, SEC24D, SEC24C, SEC24A) and SAR1A/SAR1B.
PREB activates SAR1A/SAR1B.
ERO1A activates P4HB group (P4HB, PDIA4, PDIA6, ERP29, TXNDC5).
BCAP31 binds the complex of SSR1/SSR2/SSR4 + SEC61A1 group (SEC61A1, SEC61A2, SEC61B, SEC61G).
SVIP/132010105 [SVIP] inhibits UBXN4 group (UBXN4, UBXN1, UBXN2A, UBXN6, UBXN8, NSFL1C) and NPLOC4.
SVIP/132010105 [SVIP] binds VCP.
UBXN4 group binds VCP.
NPLOC4 binds VCP and UFD1.
EIF2AK3 phosphorylates EIF2S1.
EIF2AK3 activates NFE2L2.
EIF2S1 activates ATF4/132009003 [ATF4].
ATF4/132009003 [ATF4] activates DDIT3 and PPP1R15A.
PPP1R15A inhibits EIF2S1 by dephosphorylation.
DDIT3 inhibits BCL2.
NFE2L2 activates DDIT3.
WFS1 inhibits ATF6/ATF6B.
ATF6/ATF6B activates DDIT3.
ERN1 activates TRAF2 and XBP1.
TRAF2 activates MAP3K5.
MAP3K5 activates MAP2K7.
MAP2K7 activates MAPK10/MAPK8/MAPK9.
XBP1 activates DDIT3.
BCL2 inhibits BAX/BAK1.
BAX/BAK1 activates CAPN1/CAPN2.
CAPN1/CAPN2 activates 132028961 [CASP12].

## Genes
132020503: dolichyl-diphosphooligosaccharide---protein glycosyltransferase subunit 4 [K00730]
OST4 (132021211): dolichyl-diphosphooligosaccharide---protein glycosyltransferase subunit 4 [K00730]
MOGS (132021430): mannosyl-oligosaccharide glucosidase [K01228; EC 3.2.1.106]
MAN1A2 (132001369): mannosyl-oligosaccharide 1,2-alpha-mannosidase IB isoform X1 [K01230; EC 3.2.1.113]
MAN1C1 (132001820): mannosyl-oligosaccharide 1,2-alpha-mannosidase IC [K01230; EC 3.2.1.113]
MAN1A1 (132018127): mannosyl-oligosaccharide 1,2-alpha-mannosidase IA [K01230; EC 3.2.1.113]
CAPN1 (132019080): calpain-1 catalytic subunit [K01367; EC 3.4.22.52]
NGLY1 (132011745): peptide-N(4)-(N-acetyl-beta- glucosaminyl)asparagine amidase isoform X1 [K01456; EC 3.5.1.52]
BAX (132006078): apoptosis regulator BAX [K02159]
BCL2 (132023669): apoptosis regulator Bcl-2 isoform X1 [K02161]
132013173: S-phase kinase-associated protein 1-like [K03094]
132013360: S-phase kinase-associated protein 1-like [K03094]
SKP1 (132028518): S-phase kinase-associated protein 1 [K03094]
TRAF2 (132024227): TNF receptor-associated factor 2 isoform X1 [K03173; EC 2.3.2.27]
EIF2S1 (132000045): translation initiation factor 2 subunit 1 [K03237]
132013920: heat shock cognate 71 kDa protein-like [K03283]
HSPA1L (132017812): heat shock 70 kDa protein 1-like [K03283]
132017813: heat shock 70 kDa protein 1-like [K03283]
132017814: heat shock 70 kDa protein 1 [K03283]
HSPA8 (132026749): heat shock cognate 71 kDa protein [K03283]
132027862: heat shock cognate 71 kDa protein-like [K03283]
CUL1 (132015602): cullin-1 [K03347]
CAPN2 (132025535): calpain-2 catalytic subunit [K03853; EC 3.4.22.53]
RBX1 (132019190): E3 ubiquitin-protein ligase RBX1 [K03868; EC 2.3.2.32]
HSP90AA1 (132000270): heat shock protein HSP 90-alpha [K04079]
132013588: LOW QUALITY PROTEIN: heat shock protein HSP 90-alpha-like [K04079]
HSP90AB1 (132018009): heat shock protein HSP 90-beta [K04079]
132023924: LOW QUALITY PROTEIN: heat shock protein HSP 90-alpha-like [K04079]
132009003: cyclic AMP-dependent transcription factor ATF-4-like [K04374]
ATF4 (132019205): cyclic AMP-dependent transcription factor ATF-4 [K04374]
MAP3K5 (132018185): mitogen-activated protein kinase kinase kinase 5 [K04426; EC 2.7.11.25]
MAP2K7 (132010893): dual specificity mitogen-activated protein kinase kinase 7 isoform X1 [K04431; EC 2.7.12.2]
MAPK10 (132001060): mitogen-activated protein kinase 10 isoform X1 [K04440; EC 2.7.11.24]
MAPK8 (132016577): mitogen-activated protein kinase 8 isoform X1 [K04440; EC 2.7.11.24]
MAPK9 (132027429): mitogen-activated protein kinase 9 isoform X1 [K04440; EC 2.7.11.24]
DDIT3 (132019843): DNA damage-inducible transcript 3 protein [K04452]
UBQLN2 (132008088): ubiquilin [K04523]
UBQLN3 (132011418): ubiquilin [K04523]
UBQLN1 (132024777): ubiquilin [K04523]
UBQLN4 (132025873): ubiquilin [K04523]
UBE2J2 (132000698): ubiquitin-conjugating enzyme E2 J2 [K04554; EC 2.3.2.23]
UBE2G2 (132012469): ubiquitin-conjugating enzyme E2 G2 isoform X1 [K04555; EC 2.3.2.23]
PRKN (132018447): E3 ubiquitin-protein ligase parkin isoform X1 [K04556; EC 2.3.2.31]
SSR4 (132009186): translocon-associated protein subunit delta [K04571]
132028961: caspase 12 [K04741; EC 3.4.22.-]
GANAB (132019995): neutral alpha-glucosidase AB isoform X1 [K05546; EC 3.2.1.207]
NFE2L2 (132013863): nuclear factor erythroid 2-related factor 2 isoform X1 [K05638]
UBE2D3 (132001794): ubiquitin-conjugating enzyme E2 D3 isoform X1 [K06689; EC 2.3.2.23]
UBE2D1 (132015194): ubiquitin-conjugating enzyme E2 D1 isoform X1 [K06689; EC 2.3.2.23]
UBE2D2 (132028571): ubiquitin-conjugating enzyme E2 D2 isoform X1 [K06689; EC 2.3.2.23]
STT3B (132011731): dolichyl-diphosphooligosaccharide--protein glycosyltransferase subunit STT3B [K07151; EC 2.4.99.18]
STT3A (132026429): dolichyl-diphosphooligosaccharide--protein glycosyltransferase subunit STT3A [K07151; EC 2.4.99.18]
SEC61G (132016104): protein transport protein SEC61 subunit gamma and related proteins [K07342]
MBTPS2 (132007788): membrane-bound transcription factor site-2 protease isoform X1 [K07765; EC 3.4.24.85]
SAR1A (132016385): GTP-binding protein SAR1 [K07953; EC 3.6.5.-]
SAR1B (132028526): GTP-binding protein SAR1 [K07953; EC 3.6.5.-]
CANX (132027420): calnexin [K08054]
PDIA3 (131999694): protein disulfide-isomerase A3 [K08056; EC 5.3.4.1]
CALR (132011043): calreticulin [K08057]
PRKCSH (132011006): protein kinase C substrate 80K-H [K08288]
MBTPS1 (132005783): membrane-bound transcription factor site-1 protease [K08653; EC 3.4.21.112]
ERN1 (132004343): serine/threonine-protein kinase/endoribonuclease IRE1 isoform X1 [K08852; EC 2.7.11.1, 3.1.26.-]
EIF2AK3 (132021375): eukaryotic translation initiation factor 2-alpha kinase 3 [K08860; EC 2.7.11.1]
XBP1 (132023300): LOW QUALITY PROTEIN: X-box-binding protein 1 [K09027]
ATF6B (132017831): LOW QUALITY PROTEIN: cyclic AMP-dependent transcription factor ATF-6 beta [K09049]
ATF6 (132025748): cyclic AMP-dependent transcription factor ATF-6 alpha [K09054]
SEC61B (132024566): protein transport protein SEC61 subunit beta [K09481]
HSPH1 (132002454): heat shock protein 110kDa [K09485]
HSPA4L (132002918): heat shock protein 110kDa [K09485]
HYOU1 (132027105): hypoxia up-regulated 1 [K09486]
HSP90B1 (132019308): endoplasmin [K09487]
HSPA5 (132024420): endoplasmic reticulum chaperone BiP [K09490; EC 5.6.1.10]
DNAJB1 (132011084): DnaJ homolog subfamily B member 1 [K09507]
DNAJB2 (132013576): DnaJ homolog subfamily B member 2 [K09508]
DNAJB11 (132011958): DnaJ homolog subfamily B member 11 [K09517]
DNAJB12 (132016466): DnaJ homolog subfamily B member 12 [K09518]
DNAJC1 (132020107): DnaJ homolog subfamily C member 1 [K09521]
DNAJC3 (132002970): DnaJ homolog subfamily C member 3 [K09523]
DNAJC5B (132013128): DnaJ homolog subfamily C member 5 [K09525]
DNAJC5 (132022127): DnaJ homolog subfamily C member 5 [K09525]
DNAJC5G (132022253): DnaJ homolog subfamily C member 5 [K09525]
DNAJC10 (132013886): DnaJ homolog subfamily C member 10 [K09530; EC 1.8.4.-]
SEC63 (132018338): translocation protein SEC63 [K09540]
CRYAA (132010361): crystallin, alpha A [K09541]
CRYAB (132028388): alpha-crystallin B chain [K09542]
BAG1 (132024123): BCL2-associated athanogene 1 [K09555]
BAG2 (132017237): BCL2-associated athanogene 2 [K09556]
STUB1 (132027079): E3 ubiquitin-protein ligase CHIP isoform X1 [K09561; EC 2.3.2.27]
HSPBP1 (132005069): hsp70-interacting protein [K09562]
P4HB (132004084): protein disulfide-isomerase [K09580; EC 5.3.4.1]
PDIA4 (132015599): protein disulfide-isomerase A4 [K09582; EC 5.3.4.1]
PDIA6 (132021138): protein disulfide-isomerase A6 [K09584; EC 5.3.4.1]
ERP29 (132023165): endoplasmic reticulum protein 29 [K09586]
LMAN1 (132023656): lectin, mannose-binding 1 [K10080]
LMAN1L (132029129): lectin, mannose-binding 1-like [K10081]
LMAN2 (132028470): lectin, mannose-binding 2 [K10082]
EDEM1 (132011519): ER degradation enhancer, mannosidase alpha-like 1 [K10084]
EDEM2 (132021862): ER degradation enhancer, mannosidase alpha-like 2 [K10085]
EDEM3 (132025457): ER degradation enhancer, mannosidase alpha-like 3 [K10086]
OS9 (132019852): protein OS-9 [K10088]
FBXO2 (132001208): F-box only protein 2 [K10099]
132001209: F-box only protein 6-like [K10100]
UBE2G1 (132003275): LOW QUALITY PROTEIN: ubiquitin-conjugating enzyme E2 G1 [K10575; EC 2.3.2.23]
132010170: ubiquitin-conjugating enzyme E2 G1 [K10575; EC 2.3.2.23]
UBE2J1 (132018291): ubiquitin-conjugating enzyme E2 J1 [K10578; EC 2.3.2.23]
UBE4B (132001057): ubiquitin conjugation factor E4 B isoform X1 [K10597; EC 2.3.2.27]
SYVN1 (132019097): E3 ubiquitin-protein ligase synoviolin isoform X1 [K10601; EC 2.3.2.27]
AMFR (132006191): E3 ubiquitin-protein ligase AMFR [K10636; EC 2.3.2.36]
MARCHF6 (132028209): E3 ubiquitin-protein ligase MARCHF6 isoform X1 [K10661; EC 2.3.2.27]
RNF5 (132017840): E3 ubiquitin-protein ligase RNF5 [K10666; EC 2.3.2.27]
RNF185 (132023347): E3 ubiquitin-protein ligase RNF185 [K10666; EC 2.3.2.27]
RAD23A (132011044): UV excision repair protein RAD23 [K10839]
RAD23B (132024535): UV excision repair protein RAD23 [K10839]
ERO1A (131999949): ERO1-like protein alpha [K10950; EC 1.8.4.-]
SEC61A1 (132011617): protein transport protein SEC61 subunit alpha [K10956]
SEC61A2 (132020177): protein transport protein SEC61 subunit alpha [K10956]
DERL1 (132014269): Derlin-1 [K11519]
UGGT2 (132002472): UDP-glucose:glycoprotein glucosyltransferase [K11718; EC 2.4.1.-]
132013988: UDP-glucose:glycoprotein glucosyltransferase [K11718; EC 2.4.1.-]
ATXN3 (132000085): ataxin-3 isoform X1 [K11863; EC 3.4.22.-]
SEC62 (132012062): translocation protein SEC62 [K12275]
RPN1 (132011610): dolichyl-diphosphooligosaccharide---protein glycosyltransferase subunit 1 (ribophorin I) [K12666]
RPN2 (132021902): dolichyl-diphosphooligosaccharide---protein glycosyltransferase subunit 2 (ribophorin II) [K12667]
DAD1 (131998748): dolichyl-diphosphooligosaccharide---protein glycosyltransferase subunit DAD1/OST2 [K12668]
132014728: dolichyl-diphosphooligosaccharide---protein glycosyltransferase subunit DAD1/OST2 [K12668]
DDOST (132001699): dolichyl-diphosphooligosaccharide---protein glycosyltransferase subunit DDOST/WBP1 [K12670]
SSR1 (132017585): translocon-associated protein subunit alpha [K13249]
SSR2 (132025877): translocon-associated protein subunit beta [K13250]
VCP (132024636): transitional endoplasmic reticulum ATPase isoform X1 [K13525]
YOD1 (132025568): ubiquitin thioesterase OTU1 [K13719; EC 3.1.2.-]
TXNDC5 (132017590): thioredoxin domain-containing protein 5 isoform X1 [K13984; EC 5.3.4.1]
DERL2 (132004340): Derlin-2/3 [K13989]
DERL3 (132023388): Derlin-2/3 [K13989]
CKAP4 (132019294): cytoskeleton-associated protein 4 [K13999]
RRBP1 (132021709): ribosome-binding protein 1 [K14000]
SIL1 (132028560): nucleotide exchange factor SIL1 [K14001]
PREB (132021215): prolactin regulatory element-binding protein [K14003]
SEC13 (132011556): protein SEC13 homolog [K14004]
SEC31A (132007708): protein transport protein SEC31 [K14005]
SEC31B (132016701): protein transport protein SEC31 [K14005]
SEC23A (131999900): protein transport protein SEC23 [K14006]
SEC23B (132021698): protein transport protein SEC23 [K14006]
SEC24B (132002111): protein transport protein SEC24 [K14007]
SEC24D (132002717): protein transport protein SEC24 [K14007]
SEC24C (132016510): protein transport protein SEC24 [K14007]
SEC24A (132028527): protein transport protein SEC24 [K14007]
ERLEC1 (132021557): endoplasmic reticulum lectin 1 [K14008]
BCAP31 (132007673): B-cell receptor-associated protein 31 [K14009]
TRAM1L1 (132002635): translocating chain-associated membrane protein 1 [K14010]
TRAM1 (132014073): translocating chain-associated membrane protein 1 [K14010]
UBXN6 (132010810): UBX domain-containing protein 6 [K14011]
NSFL1C (132021797): UBX domain-containing protein 1 [K14012]
132010105: small VCP/p97-interacting protein [K14014]
SVIP (132021903): small VCP/p97-interacting protein [K14014]
NPLOC4 (132004440): nuclear protein localization protein 4 homolog [K14015]
UFD1 (132023427): ubiquitin recognition factor in ER-associated degradation protein 1 [K14016]
PLAA (132024684): phospholipase A-2-activating protein [K14018]
PPP1R15A (132004941): protein phosphatase 1 regulatory subunit 15A [K14019]
WFS1 (132004268): wolfamin [K14020]
BAK1 (132017889): bcl-2 homologous antagonist/killer isoform X1 [K14021]
SELENOS (131999100): selenoprotein S [K14025]
SEL1L (132000120): SEL1 protein [K14026]
SEL1L2 (132022664): SEL1 protein [K14026]
HERPUD1 (132006062): homocysteine-responsive endoplasmic reticulum-resident ubiquitin-like domain member 1 protein [K14027]
TUSC3 (132006324): dolichyl-diphosphooligosaccharide---protein glycosyltransferase subunit MAGT1/TUSC3 [K19478]
MAGT1 (132006948): dolichyl-diphosphooligosaccharide---protein glycosyltransferase subunit MAGT1/TUSC3 [K19478]
MAN1B1 (132008750): endoplasmic reticulum mannosyl-oligosaccharide 1,2-alpha-mannosidase isoform X1 [K23741; EC 3.2.1.209]
UBXN4 (132013925): UBX domain-containing protein 1/4 [K24348]
UBXN1 (132019975): UBX domain-containing protein 1/4 [K24348]
UBXN2A (132021172): UBX domain-containing protein 2A [K24349]
UBXN8 (132006350): UBX domain-containing protein 8 [K24351]
OSTC (132002062): oligosaccharyltransferase complex subunit OSTC [K26501]
132006698: oligosaccharyltransferase complex subunit OSTC [K26501]
TMEM258 (132020171): transmembrane protein 258 [K26502]
132022222: transmembrane protein 258 [K26502]
KRTCAP2 (132025907): dolichyl-diphosphooligosaccharide--protein glycosyltransferase subunit KCP2 [K28202]

Name of this pathway: Protein processing in endoplasmic reticulum - Mustela nigripes (black-footed ferret)
KEGG pathway mnp04141
Class: Genetic Information Processing > Folding, sorting and degradation
